Mismatch repair - Segatella copri
KEGG pathway pcoi03430
Organism: Segatella copri (Prokaryotes > Bacteria > Bacteroidota > Segatella)
Projected from a reference pathway through KEGG orthologs, so not all of it need apply to this organism.
Only part of this genome's gene assignments is listed here.
Class: Genetic Information Processing > Replication and repair

## Genes
ligA (LK433_09975): NAD-dependent DNA ligase LigA [K01972; EC 6.5.1.2]
dnaE (LK433_13485): DNA polymerase III subunit alpha [K02337; EC 2.7.7.7]
dnaN (LK433_09615): DNA polymerase III subunit beta [K02338; EC 2.7.7.7]
holA (LK433_06900): DNA polymerase III subunit delta [K02340; EC 2.7.7.7]
LK433_13600: DNA polymerase III subunit delta [K02341; EC 2.7.7.7]
LK433_04135: 3'-5' exonuclease [K02342; EC 2.7.7.7]
LK433_09610: 3'-5' exonuclease [K02342; EC 2.7.7.7]
LK433_06460: DNA polymerase III subunit gamma/tau [K02343; EC 2.7.7.7]
LK433_07900: single-stranded DNA-binding protein [K03111]
mutS (LK433_02185): DNA mismatch repair protein MutS [K03555]
mutL (LK433_05145): DNA mismatch repair endonuclease MutL [K03572]
xseA (LK433_12795): exodeoxyribonuclease VII large subunit [K03601; EC 3.1.11.6]
xseB (LK433_12790): exodeoxyribonuclease VII small subunit [K03602; EC 3.1.11.6]
LK433_11160: UvrD-helicase domain-containing protein [K03657; EC 5.6.2.4]
LK433_14225: UvrD-helicase domain-containing protein [K03657; EC 5.6.2.4]
LK433_12415: Smr/MutS family protein [K07456]
recJ (LK433_07005): single-stranded-DNA-specific exonuclease RecJ [K07462; EC 3.1.-.-]
